1-deoxy-D-xylulose 5-phosphate biosynthesis in Propionibacterium australiense

Class: Metabolic intermediate biosynthesis. Proteins placed by automatic annotation (unreviewed entries).

Sub-pathway: 1-deoxy-D-xylulose 5-phosphate from D-glyceraldehyde 3-phosphate and pyruvate
Step 1 of 1: 1-deoxy-D-xylulose-5-phosphate synthase (EC 2.2.1.7). Genes: dxs (PROPAUS_2358, A0A383S8Q1)
  D-glyceraldehyde 3-phosphate + pyruvate + H(+) = 1-deoxy-D-xylulose 5-phosphate + CO2 [RHEA:12605]
